AGORA2 Acaryochloris marina MBIC11017: Pyrimidine synthesis
Organism: Acaryochloris marina MBIC11017
13 reactions and 19 genes.

reaction | equation | compartment | EC | gene rule | PMID
CBPS: Carbamoyl-Phosphate Synthase (Glutamine-Hydrolysing) | 2 ATP + L-glutamine + H2O + Bicarbonate -> 2 ADP + Carbamoyl phosphate + L-glutamate + 2 H+ + phosphate | cytosol | 6.3.5.5 | (Acaryochloris_marina_MBIC11017__.RAST.CDS.5420 or Acaryochloris_marina_MBIC11017__.RAST.CDS.5422) and Acaryochloris_marina_MBIC11017__.RAST.CDS.5201 | -
ASPCT: aspartate carbamoyltransferase | L-aspartate + Carbamoyl phosphate -> N-Carbamoyl-L-aspartate + H+ + phosphate | cytosol | 2.1.3.2 | Acaryochloris_marina_MBIC11017__.RAST.CDS.1859 | -
DHORTS: Dihydroorotase | (S)-dihydroorotate + H2O <-> N-Carbamoyl-L-aspartate + H+ | cytosol | 3.5.2.3 | Acaryochloris_marina_MBIC11017__.RAST.CDS.6961 or Acaryochloris_marina_MBIC11017__.RAST.CDS.3583 or Acaryochloris_marina_MBIC11017__.RAST.CDS.5648 | -
CTPS2: CTP Synthase (Glutamine) | ATP + L-glutamine + H2O + UTP -> ADP + CTP + L-glutamate + 2 H+ + phosphate | cytosol | 6.3.4.2 | Acaryochloris_marina_MBIC11017__.RAST.CDS.2911 | -
DHORD2: dihydoorotic acid dehydrogenase (quinone8) | (S)-dihydroorotate + Ubiquinone-8 -> Orotate + Ubiquinol-8 | cytosol | 1.3.5.2 | Acaryochloris_marina_MBIC11017__.RAST.CDS.1618 | -
OROTPT: Orotidine-5-phosphate pyrophosphate phosphoribosyltransferase | Orotate + 5-Phospho-alpha-D-ribose 1-diphosphate -> Orotidine 5-phosphate + Diphosphate | cytosol | 2.4.2.10 | Acaryochloris_marina_MBIC11017__.RAST.CDS.386 | -
OMPDC: Orotidine-5-Phosphate Decarboxylase | H+ + Orotidine 5-phosphate -> CO2 + UMP | cytosol | 4.1.1.23 | Acaryochloris_marina_MBIC11017__.RAST.CDS.4374 | -
DHORD5: dihydroorotic acid (menaquinone-8) | (S)-dihydroorotate + Menaquinone 8 -> Menaquinol 8 + Orotate | cytosol | 1.3.5.2 | Acaryochloris_marina_MBIC11017__.RAST.CDS.1618 | -
TMDK2: thymidine kinase GTPThymidine | GTP + Thymidine -> dTMP + GDP + H+ | cytosol | 2.7.1.21 | - | -
URIK1: Uridine Kinase (ATP:Uridine) | ATP + Uridine -> ADP + H+ + UMP | cytosol | 2.7.1.213, 2.7.1.48 | Acaryochloris_marina_MBIC11017__.RAST.CDS.7463 or Acaryochloris_marina_MBIC11017__.RAST.CDS.6979 | -
URIK2: uridine kinase (GTP:Uridine) | GTP + Uridine -> GDP + H+ + UMP | cytosol | 2.7.1.48 | Acaryochloris_marina_MBIC11017__.RAST.CDS.6979 or Acaryochloris_marina_MBIC11017__.RAST.CDS.7463 | -
URIK3: uridine kinase (ITP:Uridine) | ITP(3-) + Uridine -> H+ + IDP(3-) + UMP | cytosol | 2.7.1.48 | Acaryochloris_marina_MBIC11017__.RAST.CDS.6979 or Acaryochloris_marina_MBIC11017__.RAST.CDS.7463 | -
YUMPS: yUMP synthetase | alpha-D-Ribose 5-phosphate + uracil <-> H2O + Pseudouridine 5-phosphate | cytosol | 4.2.1.70 | (Acaryochloris_marina_MBIC11017__.RAST.CDS.3000 and Acaryochloris_marina_MBIC11017__.RAST.CDS.1230) or (Acaryochloris_marina_MBIC11017__.RAST.CDS.5371 and (Acaryochloris_marina_MBIC11017__.RAST.CDS.958 or Acaryochloris_marina_MBIC11017__.RAST.CDS.2321) and unknown gene and Acaryochloris_marina_MBIC11017__.RAST.CDS.4363 and unknown genes | -

Genes: Acaryochloris_marina_MBIC11017__.RAST.CDS.1859, Acaryochloris_marina_MBIC11017__.RAST.CDS.5420, Acaryochloris_marina_MBIC11017__.RAST.CDS.5422, Acaryochloris_marina_MBIC11017__.RAST.CDS.5201, Acaryochloris_marina_MBIC11017__.RAST.CDS.2911, Acaryochloris_marina_MBIC11017__.RAST.CDS.1618, Acaryochloris_marina_MBIC11017__.RAST.CDS.6961, Acaryochloris_marina_MBIC11017__.RAST.CDS.3583, Acaryochloris_marina_MBIC11017__.RAST.CDS.5648, Acaryochloris_marina_MBIC11017__.RAST.CDS.4374, Acaryochloris_marina_MBIC11017__.RAST.CDS.386, Acaryochloris_marina_MBIC11017__.RAST.CDS.7463, Acaryochloris_marina_MBIC11017__.RAST.CDS.6979, Acaryochloris_marina_MBIC11017__.RAST.CDS.3000, Acaryochloris_marina_MBIC11017__.RAST.CDS.1230, Acaryochloris_marina_MBIC11017__.RAST.CDS.5371, Acaryochloris_marina_MBIC11017__.RAST.CDS.958, Acaryochloris_marina_MBIC11017__.RAST.CDS.2321, Acaryochloris_marina_MBIC11017__.RAST.CDS.4363